RNA processing > pre-mRNA splicing > U2-type-intron-specific major spliceosome > U2 small nuclear ribonucleoprotein particle (snRNP) > pre-mRNA splicing factor (SFPS/DRT111)
Marchantia polymorpha, MapMan bin assignment (PLAZA 5.0)

Identifier: 16.2.1.2.8
Parent bin: RNA processing > pre-mRNA splicing > U2-type-intron-specific major spliceosome > U2 small nuclear ribonucleoprotein particle (snRNP)

Genes assigned to this bin (1):
- Mapoly0023s0048
